1-deoxy-D-xylulose 5-phosphate biosynthesis in Bacillus methanolicus MGA3

Class: Metabolic intermediate biosynthesis. Proteins placed by automatic annotation (unreviewed entries).

Sub-pathway: 1-deoxy-D-xylulose 5-phosphate from D-glyceraldehyde 3-phosphate and pyruvate
Step 1 of 1: 1-deoxy-D-xylulose-5-phosphate synthase (EC 2.2.1.7). Genes: dxs (BMMGA3_11390, I3EAB3)
  D-glyceraldehyde 3-phosphate + pyruvate + H(+) = 1-deoxy-D-xylulose 5-phosphate + CO2 [RHEA:12605]
